One subsystem of Hypericibacter-adhaerens (paromita98/RECONSTRUCTION-OF-GENOME-SCALE-METABOLIC-MODEL), a genome-scale metabolic model of Hypericibacter adhaerens: 96 reactions and 18 genes.

1. Butanoate:CoA ligase (AMP-forming), EC 6.2.1.3
   ATP + CoA + Butyrate => PPi + H+ + AMP + Butyryl-CoA  (cytosol)
   Genes: NZ_CP042582_1_3287269_3285674

2. Palmitate:CoA ligase (AMP-forming), EC 6.2.1.3
   ATP + CoA + Palmitate => PPi + H+ + AMP + Palmitoyl-CoA  (cytosol)
   Genes: NZ_CP042582_1_3287269_3285674

3. FACOAL140(ISO), EC 6.2.1.3
   ATP + CoA + fa1 => PPi + AMP + fa1coa  (cytosol)
   Genes: NZ_CP042582_1_3287269_3285674

4. FACOAL150(anteiso), EC 6.2.1.3
   ATP + CoA + fa4 => PPi + AMP + fa4coa  (cytosol)
   Genes: NZ_CP042582_1_3287269_3285674

5. FACOAL150(ISO), EC 6.2.1.3
   ATP + CoA + fa3 => PPi + AMP + fa3coa  (cytosol)
   Genes: NZ_CP042582_1_3287269_3285674

6. FACOAL160(ISO), EC 6.2.1.3
   ATP + CoA + fa6 => PPi + AMP + fa6coa  (cytosol)
   Genes: NZ_CP042582_1_3287269_3285674

7. FACOAL170(anteiso), EC 6.2.1.3
   ATP + CoA + fa12 => PPi + AMP + fa12coa  (cytosol)
   Genes: NZ_CP042582_1_3287269_3285674

8. FACOAL170(ISO), EC 6.2.1.3
   ATP + CoA + fa11 => PPi + AMP + fa11coa  (cytosol)
   Genes: NZ_CP042582_1_3287269_3285674

9. Dodecanoyl-[acyl-carrier protein]:malonyl-CoA C-acyltransferase(decarboxylating, oxoacyl- and enoyl-reducing), EC 2.3.1.86
   H+ + NADH + (2E)-Dodecenoyl-[acp] => NAD + Dodecanoyl-ACP  (cytosol)
   Genes: NZ_CP042582_1_1697096_1695576 or NZ_CP042582_1_1995473_1993839 or NZ_CP042582_1_2421667_2423262 or NZ_CP042582_1_289610_288066 or NZ_CP042582_1_3287269_3285674 or NZ_CP042582_1_4193535_4194311 or NZ_CP042582_1_4995552_4996958 or NZ_CP042582_1_5306979_5308640 or NZ_CP042582_1_5761636_5760167 or NZ_CP042582_1_972884_972138

10. dodecanoyl-[acyl-carrier-protein]:malonyl-[acyl-carrier-protein] C-acyltransferase (decarboxylating), EC 2.3.1.179, 2.3.1.41
   H+ + Dodecanoyl-ACP + Malonyl-acyl-carrierprotein- => CO2 + 3-oxotetradecanoyl-acp + ACP  (cytosol)
   Genes: NZ_CP042582_1_1431683_1432903 or NZ_CP042582_1_1697096_1695576 or NZ_CP042582_1_1912741_1911539 or NZ_CP042582_1_1995473_1993839 or NZ_CP042582_1_2421667_2423262 or NZ_CP042582_1_289610_288066 or NZ_CP042582_1_3019365_3018400 or NZ_CP042582_1_3287269_3285674 or NZ_CP042582_1_3325721_3324504 or NZ_CP042582_1_3498466_3497210 or NZ_CP042582_1_4995552_4996958 or NZ_CP042582_1_5306979_5308640 or NZ_CP042582_1_5761636_5760167

11. (3R)-3-Hydroxytetradecanoyl-[acyl-carrier-protein]:NADP+ oxidoreductase, EC 2.3.1.86
   NADP + HMA <=> H+ + NADPH + 3-oxotetradecanoyl-acp  (cytosol)
   Genes: NZ_CP042582_1_1697096_1695576 or NZ_CP042582_1_1995473_1993839 or NZ_CP042582_1_2421667_2423262 or NZ_CP042582_1_289610_288066 or NZ_CP042582_1_3287269_3285674 or NZ_CP042582_1_3499693_3498959 or NZ_CP042582_1_4995552_4996958 or NZ_CP042582_1_5306979_5308640 or NZ_CP042582_1_5761636_5760167

12. Dodecanoyl-[acyl-carrier-protein] hydrolase, EC 3.1.2.21
   H2O + Dodecanoyl-ACP => H+ + ACP + ddca  (cytosol)
   Genes: NZ_CP042582_1_1708178_1706007 or NZ_CP042582_1_757446_759527

13. acyl-coenzyme A ligase, EC 6.2.1.3
   ATP + CoA + ddca => PPi + H+ + AMP + Lauroyl-CoA  (cytosol)
   Genes: NZ_CP042582_1_3287269_3285674

14. (3R)-3-Hydroxybutanoyl-[acyl-carrier-protein] hydro-lyase, EC 4.2.1.59, 4.2.1.58, 4.2.1.60, 4.2.1.61
   (R)-3-Hydroxybutanoyl-[acyl-carrier protein] => H2O + But-2-enoyl-[acyl-carrier protein]  (cytosol)

15. Butyryl-[acyl-carrier protein]:malonyl-CoA C-acyltransferase(decarboxylating, oxoacyl- and enoyl-reducing), EC 2.3.1.86
   H+ + NADH + But-2-enoyl-[acyl-carrier protein] => NAD + Butyryl-ACP  (cytosol)
   Genes: NZ_CP042582_1_1697096_1695576 or NZ_CP042582_1_1995473_1993839 or NZ_CP042582_1_2421667_2423262 or NZ_CP042582_1_289610_288066 or NZ_CP042582_1_3287269_3285674 or NZ_CP042582_1_4193535_4194311 or NZ_CP042582_1_4995552_4996958 or NZ_CP042582_1_5306979_5308640 or NZ_CP042582_1_5761636_5760167 or NZ_CP042582_1_972884_972138

16. butyryl-[acyl-carrier protein]:malonyl-[acyl-carrier-protein] C-acyltransferase (decarboxylating), EC 2.3.1.179, 2.3.1.41
   H+ + Butyryl-ACP + Malonyl-acyl-carrierprotein- => CO2 + 3-Oxohexanoyl-[acp] + ACP  (cytosol)
   Genes: NZ_CP042582_1_1431683_1432903 or NZ_CP042582_1_1697096_1695576 or NZ_CP042582_1_1912741_1911539 or NZ_CP042582_1_1995473_1993839 or NZ_CP042582_1_2421667_2423262 or NZ_CP042582_1_289610_288066 or NZ_CP042582_1_3019365_3018400 or NZ_CP042582_1_3287269_3285674 or NZ_CP042582_1_3325721_3324504 or NZ_CP042582_1_3498466_3497210 or NZ_CP042582_1_4995552_4996958 or NZ_CP042582_1_5306979_5308640 or NZ_CP042582_1_5761636_5760167

17. (3R)-3-Hydroxyhexanoyl-[acyl-carrier-protein]:NADP+ oxidoreductase, EC 2.3.1.86
   NADP + D-3-Hydroxyhexanoyl-[acp] <=> H+ + NADPH + 3-Oxohexanoyl-[acp]  (cytosol)
   Genes: NZ_CP042582_1_1697096_1695576 or NZ_CP042582_1_1995473_1993839 or NZ_CP042582_1_2421667_2423262 or NZ_CP042582_1_289610_288066 or NZ_CP042582_1_3287269_3285674 or NZ_CP042582_1_3499693_3498959 or NZ_CP042582_1_4995552_4996958 or NZ_CP042582_1_5306979_5308640 or NZ_CP042582_1_5761636_5760167

18. 3-hydroxyacyl-[acyl-carrier-protein] dehydratase (n-C4:0), EC 4.2.1.59, 4.2.1.58, 4.2.1.60, 4.2.1.61
   (R)-3-Hydroxyacyl-[acyl-carrier protein] <=> H2O + But-2-enoyl-[acyl-carrier protein]  (cytosol)

19. (3R)-3-Hydroxybutanoyl-[acyl-carrier-protein] hydro-lyase, EC 2.3.1.86
   D-3-Hydroxyhexanoyl-[acp] <=> H2O + (2E)-Hexenoyl-[acp]  (cytosol)
   Genes: NZ_CP042582_1_1697096_1695576 or NZ_CP042582_1_1995473_1993839 or NZ_CP042582_1_2421667_2423262 or NZ_CP042582_1_289610_288066 or NZ_CP042582_1_3287269_3285674 or NZ_CP042582_1_4995552_4996958 or NZ_CP042582_1_5306979_5308640 or NZ_CP042582_1_5761636_5760167

20. Hexanoyl-[acyl-carrier protein]:malonyl-CoA C-acyltransferase(decarboxylating, oxoacyl- and enoyl-reducing), EC 2.3.1.86
   H+ + NADH + (2E)-Hexenoyl-[acp] => NAD + Hexanoyl-ACP  (cytosol)
   Genes: NZ_CP042582_1_1697096_1695576 or NZ_CP042582_1_1995473_1993839 or NZ_CP042582_1_2421667_2423262 or NZ_CP042582_1_289610_288066 or NZ_CP042582_1_3287269_3285674 or NZ_CP042582_1_4193535_4194311 or NZ_CP042582_1_4995552_4996958 or NZ_CP042582_1_5306979_5308640 or NZ_CP042582_1_5761636_5760167 or NZ_CP042582_1_972884_972138

21. hexanoyl-[acyl-carrier protein]:malonyl-[acyl-carrier-protein] C-acyltransferase (decarboxylating), EC 2.3.1.179, 2.3.1.41
   H+ + Hexanoyl-ACP + Malonyl-acyl-carrierprotein- => CO2 + 3-oxooctanoyl-acp + ACP  (cytosol)
   Genes: NZ_CP042582_1_1431683_1432903 or NZ_CP042582_1_1697096_1695576 or NZ_CP042582_1_1912741_1911539 or NZ_CP042582_1_1995473_1993839 or NZ_CP042582_1_2421667_2423262 or NZ_CP042582_1_289610_288066 or NZ_CP042582_1_3019365_3018400 or NZ_CP042582_1_3287269_3285674 or NZ_CP042582_1_3325721_3324504 or NZ_CP042582_1_3498466_3497210 or NZ_CP042582_1_4995552_4996958 or NZ_CP042582_1_5306979_5308640 or NZ_CP042582_1_5761636_5760167

22. (3R)-3-Hydroxyoctanoyl-[acyl-carrier-protein]:NADP+ oxidoreductase, EC 2.3.1.86
   NADP + (R)-3-Hydroxyoctanoyl-[acyl-carrier protein] <=> H+ + NADPH + 3-oxooctanoyl-acp  (cytosol)
   Genes: NZ_CP042582_1_1697096_1695576 or NZ_CP042582_1_1995473_1993839 or NZ_CP042582_1_2421667_2423262 or NZ_CP042582_1_289610_288066 or NZ_CP042582_1_3287269_3285674 or NZ_CP042582_1_3499693_3498959 or NZ_CP042582_1_4995552_4996958 or NZ_CP042582_1_5306979_5308640 or NZ_CP042582_1_5761636_5760167

23. (3R)-3-Hydroxypalmitoyl-[acyl-carrier-protein] hydro-lyase, EC 2.3.1.86
   R-3-hydroxypalmitoyl-acyl-carrierprotein- <=> H2O + (2E)-Hexadecenoyl-[acp]  (cytosol)
   Genes: NZ_CP042582_1_1697096_1695576 or NZ_CP042582_1_1995473_1993839 or NZ_CP042582_1_2421667_2423262 or NZ_CP042582_1_289610_288066 or NZ_CP042582_1_3287269_3285674 or NZ_CP042582_1_4995552_4996958 or NZ_CP042582_1_5306979_5308640 or NZ_CP042582_1_5761636_5760167

24. Hexadecanoyl-[acyl-carrier protein]:malonyl-CoA C-acyltransferase(decarboxylating, oxoacyl- and enoyl-reducing), EC 2.3.1.86
   H+ + NADH + (2E)-Hexadecenoyl-[acp] => NAD + hexadecanoyl-acp  (cytosol)
   Genes: NZ_CP042582_1_1697096_1695576 or NZ_CP042582_1_1995473_1993839 or NZ_CP042582_1_2421667_2423262 or NZ_CP042582_1_289610_288066 or NZ_CP042582_1_3287269_3285674 or NZ_CP042582_1_4193535_4194311 or NZ_CP042582_1_4995552_4996958 or NZ_CP042582_1_5306979_5308640 or NZ_CP042582_1_5761636_5760167 or NZ_CP042582_1_972884_972138

25. trans hexadecenoyl-[acp] reductase, EC 1.3.1.9
   H+ + NADH + (2E)-Hexadecenoyl-[acp] => NAD + Palmitoyl-ACP  (cytosol)
   Genes: NZ_CP042582_1_4193535_4194311 or NZ_CP042582_1_972884_972138

26. 3-oxoacyl-[acyl-carrier-protein] synthase (n-C18:0), EC 2.3.1.179, 2.3.1.41
   H+ + Malonyl-acyl-carrierprotein- + Palmitoyl-ACP => CO2 + ACP + 3-Oxooctadecanoyl-[acyl-carrier protein]  (cytosol)
   Genes: NZ_CP042582_1_1431683_1432903 or NZ_CP042582_1_1912741_1911539 or NZ_CP042582_1_3325721_3324504 or NZ_CP042582_1_3498466_3497210

27. 3-oxoacyl-[acyl-carrier-protein] reductase (n-C18:0), EC 1.1.1.100
   H+ + NADPH + 3-Oxooctadecanoyl-[acyl-carrier protein] <=> NADP + R-3-Hydroxyoctadecanoyl-acyl-carrierprotein-  (cytosol)
   Genes: NZ_CP042582_1_3499693_3498959

28. 3-hydroxyacyl-[acyl-carrier-protein] dehydratase (n-C18:0), EC 4.2.1.59, 4.2.1.58, 4.2.1.60, 4.2.1.61
   R-3-Hydroxyoctadecanoyl-acyl-carrierprotein- => H2O + trans-octadec-2-enoyl-[acyl-carrier protein]  (cytosol)

29. (3R)-3-Hydroxybutanoyl-[acyl-carrier-protein] hydro-lyase, EC 2.3.1.86
   (R)-3-Hydroxyoctanoyl-[acyl-carrier protein] => H2O + (2E)-Octenoyl-[acp]  (cytosol)
   Genes: NZ_CP042582_1_1697096_1695576 or NZ_CP042582_1_1995473_1993839 or NZ_CP042582_1_2421667_2423262 or NZ_CP042582_1_289610_288066 or NZ_CP042582_1_3287269_3285674 or NZ_CP042582_1_4995552_4996958 or NZ_CP042582_1_5306979_5308640 or NZ_CP042582_1_5761636_5760167

30. Octanoyl-[acyl-carrier protein]:malonyl-CoA C-acyltransferase(decarboxylating, oxoacyl- and enoyl-reducing), EC 2.3.1.86
   H+ + NADH + (2E)-Octenoyl-[acp] => NAD + Octanoyl-ACP  (cytosol)
   Genes: NZ_CP042582_1_1697096_1695576 or NZ_CP042582_1_1995473_1993839 or NZ_CP042582_1_2421667_2423262 or NZ_CP042582_1_289610_288066 or NZ_CP042582_1_3287269_3285674 or NZ_CP042582_1_4193535_4194311 or NZ_CP042582_1_4995552_4996958 or NZ_CP042582_1_5306979_5308640 or NZ_CP042582_1_5761636_5760167 or NZ_CP042582_1_972884_972138

31. Octanoyl-[acyl-carrier protein]:malonyl-[acyl-carrier-protein] C-acyltransferase (decarboxylating), EC 2.3.1.179, 2.3.1.41
   H+ + Octanoyl-ACP + Malonyl-acyl-carrierprotein- => CO2 + 3-oxodecanoyl-acp + ACP  (cytosol)
   Genes: NZ_CP042582_1_1431683_1432903 or NZ_CP042582_1_1697096_1695576 or NZ_CP042582_1_1912741_1911539 or NZ_CP042582_1_1995473_1993839 or NZ_CP042582_1_2421667_2423262 or NZ_CP042582_1_289610_288066 or NZ_CP042582_1_3019365_3018400 or NZ_CP042582_1_3287269_3285674 or NZ_CP042582_1_3325721_3324504 or NZ_CP042582_1_3498466_3497210 or NZ_CP042582_1_4995552_4996958 or NZ_CP042582_1_5306979_5308640 or NZ_CP042582_1_5761636_5760167

32. (3R)-3-Hydroxydecanoyl-[acyl-carrier-protein]:NADP+ oxidoreductase, EC 2.3.1.86
   H+ + NADPH + 3-oxodecanoyl-acp => NADP + (R)-3-Hydroxydecanoyl-[acyl-carrier protein]  (cytosol)
   Genes: NZ_CP042582_1_1697096_1695576 or NZ_CP042582_1_1995473_1993839 or NZ_CP042582_1_2421667_2423262 or NZ_CP042582_1_289610_288066 or NZ_CP042582_1_3287269_3285674 or NZ_CP042582_1_3499693_3498959 or NZ_CP042582_1_4995552_4996958 or NZ_CP042582_1_5306979_5308640 or NZ_CP042582_1_5761636_5760167

33. (3R)-3-Hydroxybutanoyl-[acyl-carrier-protein] hydro-lyase, EC 2.3.1.86
   (R)-3-Hydroxydecanoyl-[acyl-carrier protein] <=> H2O + (2E)-Decenoyl-[acp]  (cytosol)
   Genes: NZ_CP042582_1_1697096_1695576 or NZ_CP042582_1_1995473_1993839 or NZ_CP042582_1_2421667_2423262 or NZ_CP042582_1_289610_288066 or NZ_CP042582_1_3287269_3285674 or NZ_CP042582_1_4995552_4996958 or NZ_CP042582_1_5306979_5308640 or NZ_CP042582_1_5761636_5760167

34. Decanoyl-[acyl-carrier protein]:malonyl-CoA C-acyltransferase(decarboxylating, oxoacyl- and enoyl-reducing), EC 2.3.1.86
   H+ + NADH + (2E)-Decenoyl-[acp] => NAD + Decanoyl-ACP  (cytosol)
   Genes: NZ_CP042582_1_1697096_1695576 or NZ_CP042582_1_1995473_1993839 or NZ_CP042582_1_2421667_2423262 or NZ_CP042582_1_289610_288066 or NZ_CP042582_1_3287269_3285674 or NZ_CP042582_1_4193535_4194311 or NZ_CP042582_1_4995552_4996958 or NZ_CP042582_1_5306979_5308640 or NZ_CP042582_1_5761636_5760167 or NZ_CP042582_1_972884_972138

35. Decanoyl-[acyl-carrier protein]:malonyl-[acyl-carrier-protein] C-acyltransferase (decarboxylating), EC 2.3.1.179, 2.3.1.41
   H+ + Decanoyl-ACP + Malonyl-acyl-carrierprotein- => CO2 + 3-oxododecanoyl-acp + ACP  (cytosol)
   Genes: NZ_CP042582_1_1431683_1432903 or NZ_CP042582_1_1697096_1695576 or NZ_CP042582_1_1912741_1911539 or NZ_CP042582_1_1995473_1993839 or NZ_CP042582_1_2421667_2423262 or NZ_CP042582_1_289610_288066 or NZ_CP042582_1_3019365_3018400 or NZ_CP042582_1_3287269_3285674 or NZ_CP042582_1_3325721_3324504 or NZ_CP042582_1_3498466_3497210 or NZ_CP042582_1_4995552_4996958 or NZ_CP042582_1_5306979_5308640 or NZ_CP042582_1_5761636_5760167

36. (3R)-3-Hydroxydodecanoyl-[acyl-carrier-protein]:NADP+ oxidoreductase, EC 2.3.1.86
   NADP + D-3-Hydroxydodecanoyl-[acp] <=> H+ + NADPH + 3-oxododecanoyl-acp  (cytosol)
   Genes: NZ_CP042582_1_1697096_1695576 or NZ_CP042582_1_1995473_1993839 or NZ_CP042582_1_2421667_2423262 or NZ_CP042582_1_289610_288066 or NZ_CP042582_1_3287269_3285674 or NZ_CP042582_1_3499693_3498959 or NZ_CP042582_1_4995552_4996958 or NZ_CP042582_1_5306979_5308640 or NZ_CP042582_1_5761636_5760167

37. fatty-acyl-ACP hydrolase, EC 3.1.2.14
   H2O + Decanoyl-ACP => H+ + ACP + Decanoate  (cytosol)

38. fatty-acid--CoA ligase (decanoate), peroxisomal, EC 6.2.1.3
   ATP + CoA + Decanoate => PPi + H+ + AMP + Decanoyl-CoA  (cytosol)
   Genes: NZ_CP042582_1_3287269_3285674

39. fatty-acyl-ACP hydrolase, EC 3.1.2.14
   H2O + Octanoyl-ACP => H+ + ACP + octanoate  (cytosol)

40. octanoyl-CoA ligase, EC 6.2.1.3
   ATP + CoA + octanoate => PPi + H+ + AMP + Octanoyl-CoA  (cytosol)
   Genes: NZ_CP042582_1_3287269_3285674

41. (3R)-3-Hydroxypalmitoyl-[acyl-carrier-protein] hydro-lyase, EC 2.3.1.86
   HMA <=> H2O + (2E)-Tetradecenoyl-[acp]  (cytosol)
   Genes: NZ_CP042582_1_1697096_1695576 or NZ_CP042582_1_1995473_1993839 or NZ_CP042582_1_2421667_2423262 or NZ_CP042582_1_289610_288066 or NZ_CP042582_1_3287269_3285674 or NZ_CP042582_1_4995552_4996958 or NZ_CP042582_1_5306979_5308640 or NZ_CP042582_1_5761636_5760167

42. Tetradecanoyl-[acyl-carrier protein]:malonyl-CoA C-acyltransferase(decarboxylating, oxoacyl- and enoyl-reducing), EC 2.3.1.86
   H+ + NADH + (2E)-Tetradecenoyl-[acp] => NAD + Myristoyl-ACP  (cytosol)
   Genes: NZ_CP042582_1_1697096_1695576 or NZ_CP042582_1_1995473_1993839 or NZ_CP042582_1_2421667_2423262 or NZ_CP042582_1_289610_288066 or NZ_CP042582_1_3287269_3285674 or NZ_CP042582_1_4193535_4194311 or NZ_CP042582_1_4995552_4996958 or NZ_CP042582_1_5306979_5308640 or NZ_CP042582_1_5761636_5760167 or NZ_CP042582_1_972884_972138

43. Tetradecanoyl-[acyl-carrier protein]:malonyl-[acyl-carrier-protein] C-acyltransferase (decarboxylating), EC 2.3.1.179, 2.3.1.41
   H+ + Myristoyl-ACP + Malonyl-acyl-carrierprotein- => CO2 + 3-oxohexadecanoyl-acp + ACP  (cytosol)
   Genes: NZ_CP042582_1_1431683_1432903 or NZ_CP042582_1_1697096_1695576 or NZ_CP042582_1_1912741_1911539 or NZ_CP042582_1_1995473_1993839 or NZ_CP042582_1_2421667_2423262 or NZ_CP042582_1_289610_288066 or NZ_CP042582_1_3019365_3018400 or NZ_CP042582_1_3287269_3285674 or NZ_CP042582_1_3325721_3324504 or NZ_CP042582_1_3498466_3497210 or NZ_CP042582_1_4995552_4996958 or NZ_CP042582_1_5306979_5308640 or NZ_CP042582_1_5761636_5760167

44. (3R)-3-Hydroxypalmitoyl-[acyl-carrier-protein]:NADP+ oxidoreductase, EC 2.3.1.86
   NADP + R-3-hydroxypalmitoyl-acyl-carrierprotein- <=> H+ + NADPH + 3-oxohexadecanoyl-acp  (cytosol)
   Genes: NZ_CP042582_1_1697096_1695576 or NZ_CP042582_1_1995473_1993839 or NZ_CP042582_1_2421667_2423262 or NZ_CP042582_1_289610_288066 or NZ_CP042582_1_3287269_3285674 or NZ_CP042582_1_3499693_3498959 or NZ_CP042582_1_4995552_4996958 or NZ_CP042582_1_5306979_5308640 or NZ_CP042582_1_5761636_5760167

45. fatty-acyl-ACP hydrolase, EC 3.1.2.14
   H2O + Myristoyl-ACP => H+ + ACP + Myristic acid  (cytosol)

46. acyl-coenzyme A ligase, EC 6.2.1.3
   ATP + CoA + Myristic acid => PPi + H+ + AMP + Myristoyl-CoA  (cytosol)
   Genes: NZ_CP042582_1_3287269_3285674

47. (3R)-3-Hydroxybutanoyl-[acyl-carrier protein]:NADP+ oxidoreductase, EC 2.3.1.86
   NADP + (R)-3-Hydroxybutanoyl-[acyl-carrier protein] <=> H+ + NADPH + Acetoacetyl-ACP  (cytosol)
   Genes: NZ_CP042582_1_1697096_1695576 or NZ_CP042582_1_1995473_1993839 or NZ_CP042582_1_2421667_2423262 or NZ_CP042582_1_289610_288066 or NZ_CP042582_1_3287269_3285674 or NZ_CP042582_1_3499693_3498959 or NZ_CP042582_1_4995552_4996958 or NZ_CP042582_1_5306979_5308640 or NZ_CP042582_1_5761636_5760167

48. acyl-[acyl-carrier-protein]:NAD+ oxidoreductase, EC 1.3.1.9
   H+ + NADH + trans-2,3-Dehydroacyl-[acyl-carrier protein] => NAD + Acyl-[acyl-carrier protein]  (cytosol)
   Genes: NZ_CP042582_1_4193535_4194311 or NZ_CP042582_1_972884_972138

49. (3R)-3-Hydroxypalmitoyl-[acyl-carrier protein] hydro-lyase, EC 4.2.1.59, 4.2.1.58, 4.2.1.60, 4.2.1.61
   R-3-hydroxypalmitoyl-acyl-carrierprotein- <=> H2O + 2-Hexadecenoyl-[acyl-carrier protein]  (cytosol)

50. rxn07579, EC 1.3.1.9
   H+ + NADH + (2E)-Octadecenoyl-[acp] => NAD + Stearoyl-[acyl-carrier protein]  (cytosol)
   Genes: NZ_CP042582_1_4193535_4194311 or NZ_CP042582_1_972884_972138

51. RXN-9548, EC 3.1.2.14
   H2O + Stearoyl-[acyl-carrier protein] => H+ + ACP + ocdca  (cytosol)

52. acyl-coenzyme A ligase, EC 6.2.1.3
   ATP + CoA + ocdca => PPi + H+ + AMP + strcoa  (cytosol)
   Genes: NZ_CP042582_1_3287269_3285674

53. 3-oxoacyl-[acyl-carrier-protein] synthase (n-C12:1), EC 2.3.1.179, 2.3.1.41
   H+ + Malonyl-acyl-carrierprotein- + cis-dec-3-enoyl-[acyl-carrier protein] => CO2 + ACP + 3-oxo-cis-dodec-5-enoyl-[acyl-carrier protein]  (cytosol)
   Genes: NZ_CP042582_1_1431683_1432903 or NZ_CP042582_1_1912741_1911539 or NZ_CP042582_1_3325721_3324504 or NZ_CP042582_1_3498466_3497210

54. 3-oxoacyl-[acyl-carrier-protein] reductase (n-C12:1), EC 1.1.1.100
   H+ + NADPH + 3-oxo-cis-dodec-5-enoyl-[acyl-carrier protein] <=> NADP + (R)-3-hydroxy-cis-dodec-5-enoyl-[acyl-carrier protein]  (cytosol)
   Genes: NZ_CP042582_1_3499693_3498959

55. 3-hydroxyacyl-[acyl-carrier-protein] dehydratase (n-C12:1), EC 4.2.1.59, 4.2.1.58, 4.2.1.60, 4.2.1.61
   (R)-3-hydroxy-cis-dodec-5-enoyl-[acyl-carrier protein] => H2O + trans-3-cis-5-dodecenoyl-[acyl-carrier protein]  (cytosol)

56. enoyl-[acyl-carrier-protein] reductase (NADH) (n-C12:1), EC 1.3.1.9
   H+ + NADH + trans-3-cis-5-dodecenoyl-[acyl-carrier protein] <=> NAD + cis-dodec-5-enoyl-[acyl-carrier protein]  (cytosol)
   Genes: NZ_CP042582_1_4193535_4194311 or NZ_CP042582_1_972884_972138

57. 3-oxoacyl-[acyl-carrier-protein] synthase (n-C14:1), EC 2.3.1.179, 2.3.1.41
   H+ + Malonyl-acyl-carrierprotein- + cis-dodec-5-enoyl-[acyl-carrier protein] => CO2 + ACP + 3-oxo-cis-myristol-7-eoyl-[acyl-carrier protein]  (cytosol)
   Genes: NZ_CP042582_1_1431683_1432903 or NZ_CP042582_1_1912741_1911539 or NZ_CP042582_1_3325721_3324504 or NZ_CP042582_1_3498466_3497210

58. 3-oxoacyl-[acyl-carrier-protein] reductase (n-C14:1), EC 1.1.1.100
   H+ + NADPH + 3-oxo-cis-myristol-7-eoyl-[acyl-carrier protein] <=> NADP + (R)-3-hydroxy-cis-myristol-7-eoyl-[acyl-carrier protein]  (cytosol)
   Genes: NZ_CP042582_1_3499693_3498959

59. 3-hydroxyacyl-[acyl-carrier-protein] dehydratase (n-C14:1), EC 4.2.1.59, 4.2.1.58, 4.2.1.60, 4.2.1.61
   (R)-3-hydroxy-cis-myristol-7-eoyl-[acyl-carrier protein] => H2O + trans-3-cis-7-myristoleoyl-[acyl-carrier protein]  (cytosol)

60. enoyl-[acyl-carrier-protein] reductase (NADH) (n-C14:1), EC 1.3.1.9
   H+ + NADH + trans-3-cis-7-myristoleoyl-[acyl-carrier protein] <=> NAD + Tetradecenoyl-ACP  (cytosol)
   Genes: NZ_CP042582_1_4193535_4194311 or NZ_CP042582_1_972884_972138

61. 3-oxoacyl-[acyl-carrier-protein] synthase (n-C16:1), EC 2.3.1.179, 2.3.1.41
   H+ + Malonyl-acyl-carrierprotein- + Tetradecenoyl-ACP => CO2 + ACP + 3-oxo-cis-palm-9-eoyl-[acyl-carrier protein]  (cytosol)
   Genes: NZ_CP042582_1_1431683_1432903 or NZ_CP042582_1_1912741_1911539 or NZ_CP042582_1_3325721_3324504 or NZ_CP042582_1_3498466_3497210

62. 3-oxoacyl-[acyl-carrier-protein] reductase (n-C16:1), EC 1.1.1.100
   H+ + NADPH + 3-oxo-cis-palm-9-eoyl-[acyl-carrier protein] <=> NADP + (R)-3-hydroxy-cis-palm-9-eoyl-[acyl-carrier protein]  (cytosol)
   Genes: NZ_CP042582_1_3499693_3498959

63. 3-hydroxyacyl-[acyl-carrier-protein] dehydratase (n-C16:1), EC 4.2.1.59, 4.2.1.58, 4.2.1.60, 4.2.1.61
   (R)-3-hydroxy-cis-palm-9-eoyl-[acyl-carrier protein] => H2O + trans-3-cis-9-palmitoleoyl-[acyl-carrier protein]  (cytosol)

64. enoyl-[acyl-carrier-protein] reductase (NADH) (n-C16:1), EC 1.3.1.9
   H+ + NADH + trans-3-cis-9-palmitoleoyl-[acyl-carrier protein] <=> NAD + Hexadecenoyl-ACP  (cytosol)
   Genes: NZ_CP042582_1_4193535_4194311 or NZ_CP042582_1_972884_972138

65. 3-oxoacyl-[acyl-carrier-protein] synthase (n-C18:1), EC 2.3.1.179, 2.3.1.41
   H+ + Malonyl-acyl-carrierprotein- + Hexadecenoyl-ACP => CO2 + ACP + 3-oxo-cis-vacc-11-enoyl-[acyl-carrier protein]  (cytosol)
   Genes: NZ_CP042582_1_1431683_1432903 or NZ_CP042582_1_1912741_1911539 or NZ_CP042582_1_3325721_3324504 or NZ_CP042582_1_3498466_3497210

66. 3-oxoacyl-[acyl-carrier-protein] reductase (n-C18:1), EC 1.1.1.100
   H+ + NADPH + 3-oxo-cis-vacc-11-enoyl-[acyl-carrier protein] <=> NADP + (R)-3-hydroxy-cis-vacc-11-enoyl-[acyl-carrier protein]  (cytosol)
   Genes: NZ_CP042582_1_3499693_3498959

67. 3-hydroxyacyl-[acyl-carrier-protein] dehydratase (n-C18:1), EC 4.2.1.59, 4.2.1.58, 4.2.1.60, 4.2.1.61
   (R)-3-hydroxy-cis-vacc-11-enoyl-[acyl-carrier protein] => H2O + trans-3-cis-11-vacceoyl-[acyl-carrier protein]  (cytosol)

68. enoyl-[acyl-carrier-protein] reductase (NADH) (n-C18:1), EC 1.3.1.9
   H+ + NADH + trans-3-cis-11-vacceoyl-[acyl-carrier protein] <=> NAD + Octadecenoyl-ACP  (cytosol)
   Genes: NZ_CP042582_1_4193535_4194311 or NZ_CP042582_1_972884_972138

69. fatty-acid-CoA ligase (decanoate transport via vectoral Co-A coupling), EC 6.2.1.3
   ATP [cytosol] + CoA [cytosol] + H+ [extracellular space] + Decanoate [extracellular space] => PPi [cytosol] + 2 H+ [cytosol] + AMP [cytosol] + Decanoyl-CoA [cytosol]
   Genes: NZ_CP042582_1_3287269_3285674

70. fatty-acid-CoA ligase (dodecanoate transport via vectoral Co-A coupling), EC 6.2.1.3
   ATP [cytosol] + CoA [cytosol] + H+ [extracellular space] + ddca [extracellular space] => PPi [cytosol] + 2 H+ [cytosol] + AMP [cytosol] + Lauroyl-CoA [cytosol]
   Genes: NZ_CP042582_1_3287269_3285674

71. fatty-acid-CoA ligase (tetradecanoate transport via vectoral Co-A coupling), EC 6.2.1.3
   ATP [cytosol] + CoA [cytosol] + H+ [extracellular space] + Myristic acid [extracellular space] => PPi [cytosol] + 2 H+ [cytosol] + AMP [cytosol] + Myristoyl-CoA [cytosol]
   Genes: NZ_CP042582_1_3287269_3285674

72. fatty-acid-CoA ligase (tetradecenoate transport via vectoral Co-A coupling), EC 6.2.1.3
   ATP [cytosol] + CoA [cytosol] + H+ [extracellular space] + tetradecenoate [extracellular space] => PPi [cytosol] + H+ [cytosol] + AMP [cytosol] + Tetradecenoyl-CoA [cytosol]
   Genes: NZ_CP042582_1_3287269_3285674

73. fatty-acid-CoA ligase (hexadecanoate transport via vectoral Co-A coupling), EC 6.2.1.3
   ATP [cytosol] + CoA [cytosol] + H+ [extracellular space] + Palmitate [extracellular space] => PPi [cytosol] + 2 H+ [cytosol] + AMP [cytosol] + Palmitoyl-CoA [cytosol]
   Genes: NZ_CP042582_1_3287269_3285674

74. fatty-acid-CoA ligase (hexadecenoate transport via vectoral Co-A coupling), EC 6.2.1.3
   ATP [cytosol] + CoA [cytosol] + H+ [extracellular space] + hexadecenoate [extracellular space] => PPi [cytosol] + H+ [cytosol] + AMP [cytosol] + Hexadecenoyl-CoA [cytosol]
   Genes: NZ_CP042582_1_3287269_3285674

75. fatty-acid-CoA ligase (octadecanoate transport via vectoral Co-A coupling), EC 6.2.1.3
   ATP [cytosol] + CoA [cytosol] + H+ [extracellular space] + ocdca [extracellular space] => PPi [cytosol] + 2 H+ [cytosol] + AMP [cytosol] + strcoa [cytosol]
   Genes: NZ_CP042582_1_3287269_3285674

76. fatty-acid-CoA ligase (octadecenoate transport via vectoral Co-A coupling), EC 6.2.1.3
   ATP [cytosol] + CoA [cytosol] + H+ [extracellular space] + octadecenoate [extracellular space] => PPi [cytosol] + H+ [cytosol] + AMP [cytosol] + Octadecenoyl-CoA [cytosol]
   Genes: NZ_CP042582_1_3287269_3285674

77. fatty-acid-CoA ligase (hexanoate transport via vectoral Co-A coupling), EC 6.2.1.3
   ATP [cytosol] + CoA [cytosol] + H+ [extracellular space] + Hexanoate [extracellular space] => PPi [cytosol] + 2 H+ [cytosol] + AMP [cytosol] + Hexanoyl-CoA [cytosol]
   Genes: NZ_CP042582_1_3287269_3285674

78. fatty-acid-CoA ligase (octanoate transport via vectoral Co-A coupling), EC 6.2.1.3
   ATP [cytosol] + CoA [cytosol] + H+ [extracellular space] + octanoate [extracellular space] => PPi [cytosol] + 2 H+ [cytosol] + AMP [cytosol] + Octanoyl-CoA [cytosol]
   Genes: NZ_CP042582_1_3287269_3285674

79. fatty-acid--CoA ligase (octadecynoate), EC 6.2.1.3
   ATP + CoA + octadecynoate => PPi + AMP + Octadecynoyl-CoA  (cytosol)
   Genes: NZ_CP042582_1_3287269_3285674

80. fatty-acyl-ACP hydrolase, EC 3.1.2.14
   H2O + Octadecanoyl-ACP => H+ + ACP + ocdca  (cytosol)

81. fatty-acid--CoA ligase (Iso-C16:1), EC 6.2.1.3
   ATP + CoA + Fatty acid (Iso-C16:1) <=> PPi + H+ + AMP + Iso-C16:1 CoA  (cytosol)
   Genes: NZ_CP042582_1_3287269_3285674

82. fatty-acid--CoA ligase (anteiso-C17:1), EC 6.2.1.3
   ATP + CoA + Fatty acid (Anteiso-C17:1) <=> PPi + H+ + AMP + Anteiso-C17:1 CoA  (cytosol)
   Genes: NZ_CP042582_1_3287269_3285674

83. fatty-acid--CoA ligase (Iso-C17:1), EC 6.2.1.3
   ATP + CoA + Fatty acid (Iso-C17:1) <=> PPi + H+ + AMP + Iso-C17:1 CoA  (cytosol)
   Genes: NZ_CP042582_1_3287269_3285674

84. fatty-acid--CoA ligase (Iso-C14:0), EC 6.2.1.3
   ATP + CoA + fa1 => PPi + AMP + Iso-C14:0 CoA  (cytosol)
   Genes: NZ_CP042582_1_3287269_3285674

85. fatty-acid--CoA ligase (anteiso-C15:0), EC 6.2.1.3
   ATP + CoA + fa4 => PPi + AMP + Anteiso-C15:0 CoA  (cytosol)
   Genes: NZ_CP042582_1_3287269_3285674

86. fatty-acid--CoA ligase (Iso-C15:0), EC 6.2.1.3
   ATP + CoA + fa3 => PPi + AMP + Iso-C15:0 CoA  (cytosol)
   Genes: NZ_CP042582_1_3287269_3285674

87. fatty-acid--CoA ligase (Iso-C16:0), EC 6.2.1.3
   ATP + CoA + fa6 => PPi + AMP + Iso-C16:0 CoA  (cytosol)
   Genes: NZ_CP042582_1_3287269_3285674

88. fatty-acid--CoA ligase (Iso-C17:0), EC 6.2.1.3
   ATP + CoA + fa11 => PPi + AMP + Iso-C17:0 CoA  (cytosol)
   Genes: NZ_CP042582_1_3287269_3285674

89. acyl coa transferase (c18:1(c9)), EC 6.2.1.3
   ATP + CoA + Oleate => PPi + H+ + AMP + cis-octadec-9-enoyl-coa  (cytosol)
   Genes: NZ_CP042582_1_3287269_3285674

90. b-ketoacyl synthetase (Iso-C14:0), EC 2.3.1.179, 2.3.1.41
   12 H+ + 8 NADPH + 4 Malonyl-acyl-carrierprotein- + Iso-C6:0 ACP => 4 H2O + 4 CO2 + 8 NADP + 4 ACP + Iso-C14:0 ACP  (cytosol)
   Genes: NZ_CP042582_1_1431683_1432903 or NZ_CP042582_1_1912741_1911539 or NZ_CP042582_1_3325721_3324504 or NZ_CP042582_1_3498466_3497210

91. b-ketoacyl synthetase (Iso-C15:0), EC 2.3.1.179, 2.3.1.41
   12 H+ + 8 NADPH + 4 Malonyl-acyl-carrierprotein- + Iso-C7:0 ACP => 4 H2O + 4 CO2 + 8 NADP + 4 ACP + iso-C15:0 ACP  (cytosol)
   Genes: NZ_CP042582_1_1431683_1432903 or NZ_CP042582_1_1912741_1911539 or NZ_CP042582_1_3325721_3324504 or NZ_CP042582_1_3498466_3497210

92. b-ketoacyl synthetase (C15:0), EC 2.3.1.179, 2.3.1.41
   15 H+ + 10 NADPH + 5 Malonyl-acyl-carrierprotein- + Fatty Acid (n-C5:0 ACP) => 5 H2O + 5 CO2 + 10 NADP + 5 ACP + pentadecanoyl-ACP (n-C15:0ACP)  (cytosol)
   Genes: NZ_CP042582_1_1431683_1432903 or NZ_CP042582_1_1912741_1911539 or NZ_CP042582_1_3325721_3324504 or NZ_CP042582_1_3498466_3497210

93. b-ketoacyl synthetase (Iso-C16:0), EC 2.3.1.179, 2.3.1.41
   15 H+ + 10 NADPH + 5 Malonyl-acyl-carrierprotein- + Iso-C6:0 ACP => 5 H2O + 5 CO2 + 10 NADP + 5 ACP + Iso-C16:0 ACP  (cytosol)
   Genes: NZ_CP042582_1_1431683_1432903 or NZ_CP042582_1_1912741_1911539 or NZ_CP042582_1_3325721_3324504 or NZ_CP042582_1_3498466_3497210

94. b-ketoacyl synthetase (C17:0), EC 2.3.1.179, 2.3.1.41
   18 H+ + 12 NADPH + 6 Malonyl-acyl-carrierprotein- + Fatty Acid (n-C5:0 ACP) => 6 H2O + 6 CO2 + 12 NADP + 6 ACP + heptadecanoyl-ACP (n-C17:0ACP)  (cytosol)
   Genes: NZ_CP042582_1_1431683_1432903 or NZ_CP042582_1_1912741_1911539 or NZ_CP042582_1_3325721_3324504 or NZ_CP042582_1_3498466_3497210

95. MALONYL-ACPDECARBOX-RXN, EC 2.3.1.179, 2.3.1.41
   H+ + Malonyl-acyl-carrierprotein- => CO2 + Acetyl-ACP  (cytosol)
   Genes: NZ_CP042582_1_1431683_1432903 or NZ_CP042582_1_1912741_1911539 or NZ_CP042582_1_3325721_3324504 or NZ_CP042582_1_3498466_3497210

96. Acyl-[acyl-carrier-protein]:malonyl-[acyl-carrier-protein] C-acyltransferase (decarboxylating), EC 2.3.1.179, 2.3.1.41
   H+ + Malonyl-acyl-carrierprotein- + Acetyl-ACP => CO2 + Acetoacetyl-ACP + ACP  (cytosol)
   Genes: NZ_CP042582_1_1431683_1432903 or NZ_CP042582_1_1697096_1695576 or NZ_CP042582_1_1912741_1911539 or NZ_CP042582_1_1995473_1993839 or NZ_CP042582_1_2421667_2423262 or NZ_CP042582_1_289610_288066 or NZ_CP042582_1_3019365_3018400 or NZ_CP042582_1_3287269_3285674 or NZ_CP042582_1_3325721_3324504 or NZ_CP042582_1_3498466_3497210 or NZ_CP042582_1_4995552_4996958 or NZ_CP042582_1_5306979_5308640 or NZ_CP042582_1_5761636_5760167

Subsystem: stearate biosynthesis II (bacteria and plants)